UMP biosynthesis via salvage pathway in Neolentinus lepideus HHB14362 ss-1

Class: Pyrimidine metabolism. Proteins placed by automatic annotation (unreviewed entries).

Sub-pathway: UMP from uridine
Step 1 of 1: uridine/cytidine kinase (EC 2.7.1.48). Genes: NEOLEDRAFT_1127760 (A0A165VM18)
  uridine + ATP = UMP + ADP + H(+) [RHEA:16825]
  cytidine + ATP = CMP + ADP + H(+) [RHEA:24674]
